S-adenosyl-L-methionine biosynthesis in Lactiplantibacillus mudanjiangensis

Class: Amino-acid biosynthesis. Proteins placed by automatic annotation (unreviewed entries).

Sub-pathway: S-adenosyl-L-methionine from L-methionine
Step 1 of 1: methionine adenosyltransferase (EC 2.5.1.6). Genes: metK (MUDAN_MDHGFNIF_03257, A0A660E049)
  L-methionine + ATP + H2O = S-adenosyl-L-methionine + phosphate + diphosphate [RHEA:21080]
